A KEGG organism pathway
Organism: Streptomyces akebiae (Prokaryotes > Bacteria > Actinomycetota > Streptomyces)
The steps and any description are KEGG's general ones. This genome's genes are matched to them by orthology.

Reactions:
  2-Bromomaleylacetate => 2-Maleylacetate. 2-Bromomaleylacetate + NADH + H+ <=> 2-Maleylacetate + NAD+ + Bromide (R07781, EC 1.3.1.32). Catalysed by maleylacetate reductase: K1J60_04450, K1J60_04880.
  3-Fluorocatechol => 2-Fluoro-cis,cis-muconate. 3-Fluorocatechol + Oxygen <=> 2-Fluoro-cis,cis-muconate (R08114, EC 1.13.11.1). Catalysed by catechol 1,2-dioxygenase: K1J60_25420.
  4-Fluorocatechol => 3-Fluoro-cis,cis-muconate. 4-Fluorocatechol + Oxygen <=> 3-Fluoro-cis,cis-muconate (R08115, EC 1.13.11.1). Catalysed by catechol 1,2-dioxygenase: K1J60_25420.

Name of this pathway: Fluorobenzoate degradation - Streptomyces akebiae
KEGG pathway sakb00364
Class: Metabolism > Xenobiotics biodegradation and metabolism
